# HMX2
Organism: Homo sapiens
Evidence: text mining, prediction, high-throughput screens or automatic expansion of pathway diagrams; not curated as such by hand
Identifier: A2RU54
Protein name: Homeobox protein HMX2

Text-mined or predicted regulation:
E2F4 (Transcription factor E2F4) regulates transcription of HMX2 [HTRIdb, PAZAR, DoRothEA confidence D; PMID 17531812]
HMX3 (Homeobox protein HMX3) induces transcription of HMX2 [GEREDB; PMID 9435283]
Transcription factors without a cited paper, each regulates transcription of HMX2: CEBPA, E2F1, EGR1, HNF4A, STAT1 [PAZAR, DoRothEA confidence D]; CTBP2, SUZ12 [ENCODE-proximal]; PCGF2 [ReMap, DoRothEA confidence D]